N-acetylmuramate degradation in Parageobacillus thermantarcticus

Class: Amino-sugar metabolism. Proteins placed by automatic annotation (unreviewed entries).

Member: N-acetylmuramic acid 6-phosphate etherase (EC 4.2.1.126). Genes: murQ (SAMN05192569_1002216, A0A1I0SN59)
  N-acetyl-D-muramate 6-phosphate + H2O = N-acetyl-D-glucosamine 6-phosphate + (R)-lactate [RHEA:26410]
